A KEGG organism pathway
Organism: Metabacillus elymi (Prokaryotes > Bacteria > Bacilli > Metabacillus)
Derived from the reference map by orthology, which does not show that the pathway is active here.

[Reaction sequence 1]
Step 1: Tetrahydrofolate <=> 5,10-Methylenetetrahydrofolate. 5,10-Methylenetetrahydrofolate + Glycine + H2O <=> Tetrahydrofolate + L-Serine (R00945, EC 2.1.2.1). Catalysed by glycine hydroxymethyltransferase: HUW50_07955.
Step 2: 5,10-Methylenetetrahydrofolate <=> 5,10-Methenyltetrahydrofolate. 5,10-Methylenetetrahydrofolate + NADP+ <=> 5,10-Methenyltetrahydrofolate + NADPH (R01220, EC 1.5.1.5). Catalysed by methylenetetrahydrofolate dehydrogenase (NADP+) / methenyltetrahydrofolate cyclohydrolase: folD (HUW50_00355).
Step 3: 5,10-Methenyltetrahydrofolate <=> 10-Formyltetrahydrofolate. 5,10-Methenyltetrahydrofolate + H2O <=> 10-Formyltetrahydrofolate + H+ (R01655, EC 3.5.4.9). Catalysed by methylenetetrahydrofolate dehydrogenase (NADP+) / methenyltetrahydrofolate cyclohydrolase: folD.
Step 4: 10-Formyltetrahydrofolate <=> Tetrahydrofolate. Tetrahydrofolate + Formate + ATP <=> ADP + Orthophosphate + 10-Formyltetrahydrofolate (R00943, EC 6.3.4.3). Catalysed by formate--tetrahydrofolate ligase: HUW50_25815.

[Further reactions]
- L-Methionine => S-Adenosyl-L-methionine. Orthophosphate + Diphosphate + S-Adenosyl-L-methionine <=> ATP + L-Methionine + H2O (R00177, EC 2.5.1.6). Catalysed by S-adenosylmethionine synthetase: HUW50_02775.
- 5-Methyltetrahydrofolate <=> Tetrahydrofolate. 5-Methyltetrahydrofolate + L-Homocysteine <=> Tetrahydrofolate + L-Methionine (R00946, EC 2.1.1.13). Catalysed by 5-methyltetrahydrofolate--homocysteine methyltransferase: metH (HUW50_13425); methionine synthase / methylenetetrahydrofolate reductase (NADH): HUW50_13430.
- Tetrahydrofolate <=> 5,10-Methylenetetrahydrofolate. [Protein]-S8-aminomethyldihydrolipoyllysine + Tetrahydrofolate <=> Dihydrolipoylprotein + 5,10-Methylenetetrahydrofolate + Ammonia (R04125, EC 2.1.2.10). Catalysed by glycine cleavage system T protein (aminomethyltransferase): gcvT (HUW50_00535).
- 5,10-Methylenetetrahydrofolate <=> Dihydrofolate. dUMP + 5,10-Methylenetetrahydrofolate <=> Dihydrofolate + dTMP (R02101, EC 2.1.1.45). Catalysed by thymidylate synthase: HUW50_25760.
- Dihydrofolate <=> Tetrahydrofolate. Tetrahydrofolate + NAD+ <=> Dihydrofolate + NADH + H+ (R00936, EC 1.5.1.3). Catalysed by dihydrofolate reductase: HUW50_25755.
- Dihydrofolate <=> Tetrahydrofolate. Tetrahydrofolate + NADP+ <=> Dihydrofolate + NADPH + H+ (R00939, EC 1.5.1.3). Catalysed by dihydrofolate reductase: HUW50_25755.
- 5,10-Methylenetetrahydrofolate => 5-Methyltetrahydrofolate. 5-Methyltetrahydrofolate + NAD+ <=> 5,10-Methylenetetrahydrofolate + NADH + H+ (R07168, EC 1.5.1.54). Catalysed by methionine synthase / methylenetetrahydrofolate reductase (NADH): HUW50_13430.
- 5,10-Methenyltetrahydrofolate => Folinic acid. Folinic acid <=> 5,10-Methenyltetrahydrofolate + H2O (R02300, EC 2.1.2.10). Catalysed by glycine cleavage system T protein (aminomethyltransferase): gcvT.
- Folinic acid => 5,10-Methenyltetrahydrofolate. ATP + Folinic acid + H+ <=> ADP + Orthophosphate + 5,10-Methenyltetrahydrofolate (R02301, EC 6.3.3.2). Catalysed by 5-formyltetrahydrofolate cyclo-ligase: HUW50_00920.
- 5,10-Methenyltetrahydrofolate => Tetrahydrofolate. 5'-Phosphoribosylglycinamide + 5,10-Methenyltetrahydrofolate + H2O <=> 5'-Phosphoribosyl-N-formylglycinamide + Tetrahydrofolate (R04326, EC 2.1.2.2). Catalysed by phosphoribosylglycinamide formyltransferase 1: purN (HUW50_11010).
- 10-Formyltetrahydrofolate => Tetrahydrofolate. 10-Formyltetrahydrofolate + H2O <=> Formate + Tetrahydrofolate (R00944, EC 3.5.1.10). Catalysed by formyltetrahydrofolate deformylase: purU (HUW50_08580).
- 10-Formyltetrahydrofolate <=> Tetrahydrofolate. 10-Formyltetrahydrofolate + 5'-Phosphoribosylglycinamide <=> Tetrahydrofolate + 5'-Phosphoribosyl-N-formylglycinamide (R04325, EC 2.1.2.2). Catalysed by phosphoribosylglycinamide formyltransferase 1: purN.
- 10-Formyltetrahydrofolate <=> Tetrahydrofolate. 10-Formyltetrahydrofolate + 1-(5'-Phosphoribosyl)-5-amino-4-imidazolecarboxamide <=> Tetrahydrofolate + 1-(5'-Phosphoribosyl)-5-formamido-4-imidazolecarboxamide (R04560, EC 2.1.2.3). Catalysed by phosphoribosylaminoimidazolecarboxamide formyltransferase / IMP cyclohydrolase: purH (HUW50_11015).
- L-Homocysteine => L-Methionine. S-Methyl-L-methionine + L-Homocysteine <=> 2 L-Methionine (R11063, EC 2.1.1.10). Catalysed by homocysteine S-methyltransferase: mmuM (HUW50_08970).
- Folate => Tetrahydrofolate. Tetrahydrofolate + 2 NAD+ <=> Folate + 2 NADH + 2 H+ (R00937, EC 1.5.1.3). Catalysed by dihydrofolate reductase: HUW50_25755.
- Folate => Tetrahydrofolate. Tetrahydrofolate + 2 NADP+ <=> Folate + 2 NADPH + 2 H+ (R00940, EC 1.5.1.3). Catalysed by dihydrofolate reductase: HUW50_25755.
- Folate <=> Dihydrofolate. Dihydrofolate + NAD+ <=> Folate + NADH + H+ (R02235, EC 1.5.1.3). Catalysed by dihydrofolate reductase: HUW50_25755.
- Folate <=> Dihydrofolate. Dihydrofolate + NADP+ <=> Folate + NADPH + H+ (R02236, EC 1.5.1.3). Catalysed by dihydrofolate reductase: HUW50_25755.

[Other genes on the map]
- gcvPA (HUW50_00530): aminomethyl-transferring glycine dehydrogenase subunit GcvPA [K00282; EC 1.4.4.2]
- gcvPB (HUW50_00525): aminomethyl-transferring glycine dehydrogenase subunit GcvPB [K00283; EC 1.4.4.2]
- lpdA (HUW50_00170): dihydrolipoyl dehydrogenase [K00382; EC 1.8.1.4]
- lpdA (HUW50_18940): dihydrolipoyl dehydrogenase [K00382; EC 1.8.1.4]
- gcvH (HUW50_04880): glycine cleavage system protein GcvH [K02437]

Name of this pathway: One carbon pool by folate - Metabacillus elymi
KEGG pathway meku00670
Class: Metabolism > Metabolism of cofactors and vitamins

[Modules complete in this genome]
- Tetrahydrofolate biosynthesis, GTP => THF (M00126)
- C1-unit interconversion, prokaryotes (M00140)
- Glycine cleavage system (M00621)
